One subsystem of Path2Models BMID000000140267, a genome-scale metabolic model of Korarchaeum cryptofilum (strain OPF8): 2 reactions and 3 genes.
The model assigns no subsystems; reactions are grouped by the KEGG pathway of their KEGG reaction, so a group may be only a fragment of its pathway. Arrows are two-way because the pipeline did not curate directions.

- H(+) + 3-Oxostearoyl-[acp] + NADPH ⇌ 3-Hydroxyoctadecanoyl-[acp] + NADP(+) in the intracellular. R07763 (EC 1.1.1.100), encoded by KCR_RS03255 or KCR_RS04255 or KCR_RS04575.
- H(+) + 3-oxooctadecanoyl-CoA(4-) + NADPH ⇌ 3-hydroxyoctadecanoyl-CoA(4-) + NADP(+) in the intracellular. R07759 (EC 1.1.1.-, 1.1.1.211, 1.1.1.330), encoded by KCR_RS03255 or KCR_RS04255 or KCR_RS04575.

Subsystem: Biosynthesis of unsaturated fatty acids